Organism: Nitrosovibrio tenuis. Proteins placed by automatic annotation (unreviewed entries).

Sub-pathway: L-leucine from 3-methyl-2-oxobutanoate
Step 1 of 4: 2-isopropylmalate synthase (EC 2.3.3.13). Genes: leuA (SAMN05216387_1068, A0A1H7N1B9)
  3-methyl-2-oxobutanoate + acetyl-CoA + H2O = (2S)-2-isopropylmalate + CoA + H(+) [RHEA:21524]
Step 2 of 4: 3-isopropylmalate dehydratase (EC 4.2.1.33). Genes: leuC (SAMN05216387_105174, A0A1H7MQV9), leuD (SAMN05216387_105172, A0A1H7MRW2)
  (2R,3S)-3-isopropylmalate = (2S)-2-isopropylmalate [RHEA:32287]
Step 3 of 4: 3-isopropylmalate dehydrogenase (EC 1.1.1.85). Genes: leuB (SAMN05216387_105171, A0A1H7MQ23)
  (2R,3S)-3-isopropylmalate + NAD(+) = 4-methyl-2-oxopentanoate + CO2 + NADH [RHEA:32271]
Step 4 of 4: branched-chain-amino-acid transaminase (EC 2.6.1.42). Genes: ilvE (SAMN05216387_103356, A0A1H7KVT1)
  L-leucine + 2-oxoglutarate = 4-methyl-2-oxopentanoate + L-glutamate [RHEA:18321]
  L-valine + 2-oxoglutarate = 3-methyl-2-oxobutanoate + L-glutamate [RHEA:24813]
  L-isoleucine + 2-oxoglutarate = (S)-3-methyl-2-oxopentanoate + L-glutamate [RHEA:24801]

Pathway: L-leucine biosynthesis (amino-acid biosynthesis) in Nitrosovibrio tenuis.
